Organism: Convivina intestini. Proteins placed by automatic annotation (unreviewed entries).

Member: acyl phosphate:glycerol-3-phosphate acyltransferase (EC 2.3.1.275). Genes: plsY (C7384_101372, A0A2U1DFI9)
  an acyl phosphate + sn-glycerol 3-phosphate = a 1-acyl-sn-glycero-3-phosphate + phosphate [RHEA:34075]
Member: phosphate acyltransferase (EC 2.3.1.274). Genes: plsX (C7384_102202, A0A2U1DCT7)
  a fatty acyl-[ACP] + phosphate = an acyl phosphate + holo-[ACP] [RHEA:42292]

Pathway: phospholipid metabolism (lipid metabolism) in Convivina intestini.
